RNA processing > pre-mRNA splicing > spliceosome-associated non-snRNP MOS4-associated complex (MAC) > associated components > component SYF1/MAC9
Marchantia polymorpha, MapMan bin assignment (PLAZA 5.0)

Identifier: 16.2.5.2.5
Parent bin: RNA processing > pre-mRNA splicing > spliceosome-associated non-snRNP MOS4-associated complex (MAC) > associated components

Genes assigned to this bin (1):
- Mapoly0119s0057
